(R)-mevalonate biosynthesis in Thermococcus radiotolerans

Class: Metabolic intermediate biosynthesis. Proteins placed by automatic annotation (unreviewed entries).

Sub-pathway: (R)-mevalonate from acetyl-CoA
Step 3 of 3: hydroxymethylglutaryl-CoA reductase (NADPH) (EC 1.1.1.34). Genes: A3L10_03890 (A0A2Z2N1Q1)
  (R)-mevalonate + 2 NADP(+) + CoA = (3S)-3-hydroxy-3-methylglutaryl-CoA + 2 NADPH + 2 H(+) [RHEA:15989]
